Organism: Candidatus Nitrotoga arctica 6680, genome GCF_918378365.1 (Betaproteobacteria); 6 of 11 orthologous groups of one pathway present.

- ThiC, 4-amino-2-methyl-5-hydroxymethylpyrimidine (HMP) synthase ThiC (COG0422; EC 4.1.99.17): MKZ32_RS01185 (WP_239795592.1, 637 aa)
  5-amino-1-(5-phospho-beta-D-ribosyl)imidazole + S-adenosyl-L-methionine = 4-amino-2-methyl-5-(phosphooxymethyl)pyrimidine + CO + 5'-deoxyadenosine + formate + L-methionine + 3 H(+)
- ThiD, Hydroxymethylpyrimidine/phosphomethylpyrimidine kinase (COG0351; EC 2.7.1.49;EC 2.7.4.7): MKZ32_RS14315 (WP_239798172.1, 278 aa)
  4-amino-5-hydroxymethyl-2-methylpyrimidine + ATP = 4-amino-2-methyl-5-(phosphooxymethyl)pyrimidine + ADP + H(+); 4-amino-2-methyl-5-(phosphooxymethyl)pyrimidine + ATP = 4-amino-2-methyl-5-(diphosphooxymethyl)pyrimidine + ADP
- ThiS, Sulfur carrier protein ThiS (COG2104): MKZ32_RS00365 (WP_239795437.1, 67 aa)
- ThiE, Thiamine monophosphate synthase (COG0352; EC 2.5.1.3): MKZ32_RS01215 (WP_275584236.1, 337 aa), MKZ32_RS14320 (WP_239797880.1, 217 aa)
  (1) 2-[(2R,5Z)-2-carboxy-4-methylthiazol-5(2H)-ylidene]ethyl phosphate + 4-amino-2-methyl-5-(diphosphooxymethyl)pyrimidine + 2 H(+) = thiamine phosphate + CO2 + diphosphate. (2) 2-(2-carboxy-4-methylthiazol-5-yl)ethyl phosphate + 4-amino-2-methyl-5-(diphosphooxymethyl)pyrimidine + 2 H(+) = thiamine phosphate + CO2 + diphosphate. (3) 4-methyl-5-(2-phosphooxyethyl)-thiazole + 4-amino-2-methyl-5-(diphosphooxymethyl)pyrimidine + H(+) = thiamine phosphate + diphosphate
- ThiG, Thiazole synthase ThiGH, ThiG subunit (COG2022; EC 2.8.1.10): MKZ32_RS00360 (WP_239795436.1, 261 aa)
  [ThiS sulfur-carrier protein]-C-terminal-Gly-aminoethanethioate + 2-iminoacetate + 1-deoxy-D-xylulose 5-phosphate = [ThiS sulfur-carrier protein]-C-terminal Gly-Gly + 2-[(2R,5Z)-2-carboxy-4-methylthiazol-5(2H)-ylidene]ethyl phosphate + 2 H2O + H(+)
- ThiL, Thiamine monophosphate kinase (COG0611; EC 2.7.4.16): MKZ32_RS01005 (WP_239795560.1, 318 aa)
  thiamine phosphate + ATP = thiamine diphosphate + ADP
Not found in this genome: ThiI (COG0301), ThiH (COG1060), ThiM (COG2145), ThiN (COG1564), ThiR (COG1992)

Pathway or system: Thiamine biosynthesis.
